Peptidoglycan recycling in Umboniibacter marinipuniceus

Class: Cell wall biogenesis. Proteins placed by automatic annotation (unreviewed entries).

Member: anhydro-N-acetylmuramic acid kinase (EC 2.7.1.170). Genes: anmK (DFR27_0710, A0A3M0AGQ9)
  1,6-anhydro-N-acetyl-beta-muramate + ATP + H2O = N-acetyl-D-muramate 6-phosphate + ADP + H(+) [RHEA:24952]
Member: N-acetylmuramic acid 6-phosphate etherase (EC 4.2.1.126). Genes: murQ (DFR27_0468, A0A3M0AII0)
  N-acetyl-D-muramate 6-phosphate + H2O = N-acetyl-D-glucosamine 6-phosphate + (R)-lactate [RHEA:26410]
Member: UDP-N-acetylmuramate L-alanyl-gamma-D-glutamyl-meso-2,6-diaminoheptanedioate ligase (EC 6.3.2.45). Genes: mpl (DFR27_1409, A0A3M0A4T6)
  UDP-N-acetyl-alpha-D-muramate + L-alanyl-gamma-D-glutamyl-meso-2,6-diaminopimelate + ATP = UDP-N-acetyl-alpha-D-muramoyl-L-alanyl-gamma-D-glutamyl-meso-2,6-diaminopimelate + ADP + phosphate + H(+) [RHEA:29563]
